Glyoxylate cycle in Actinomadura rayongensis

Class: Carbohydrate metabolism. Proteins placed by automatic annotation (unreviewed entries).

Sub-pathway: (S)-malate from isocitrate
Step 2 of 2: malate synthase (EC 2.3.3.9). Genes: GQ466_06495 (A0A6I4W0B0)
  glyoxylate + acetyl-CoA + H2O = (S)-malate + CoA + H(+) [RHEA:18181]
